EMBL GEMs Acinetobacter parvus DSM 16617 CIP 108168: Sulfur metabolism
Organism: Acinetobacter parvus DSM 16617 CIP 108168
5 reactions and 5 genes.
The model file names no subsystems; reactions are grouped by the subsystem or pathway that their identifiers have in BiGG, VMH, KEGG or MetaCyc, so a group may be only a fragment of its pathway.

1. Adenosine 5'-phosphosulfate reductase; (APSR), EC 1.8.4.10
   Adenosine 5'-phosphosulfate + Reduced thioredoxin => AMP + 2 H+ + Sulfite + Oxidized thioredoxin  (cytosol)
   Genes: ACFPRF_RS10300 [WP_004681607_1]

2. Sulfite reductase (NADPH2) (SULRi), EC 1.8.1.2
   5 H+ + 3 NADPH + Sulfite => 3 H2O + Hydrogen sulfide + 3 NADP+  (cytosol)
   Genes: ACFPRF_RS10185 [WP_004681641_1] and ACFPRF_RS04310 [WP_004683060_1]

3. FMNH2 dependent monooxygenase (FDMOtau)
   Reduced FMN + O2 + Taurine => Aminoacetaldehyde + FMN + H+ + H2O + Sulfite  (cytosol)
   Genes: ssuD [WP_004682126_1]

4. Aminoacetaldehyde oxidation (ALDD31)
   Aminoacetaldehyde + H2O + NAD+ => Glycine + 2 H+ + NADH  (cytosol)
   Genes: exaC [WP_004680687_1]

5. Metanesulfonate reductase  NADPH2 (MSULR), EC 1.8.2.2
   3 H2O + 3 NADP+ + Methanethiol <=> 4 H+ + Methanesulfonate + 3 NADPH  (cytosol)

Genes: exaC, ACFPRF_RS10300, ssuD, ACFPRF_RS10185, ACFPRF_RS04310